Autophagy - other - Aptenodytes forsteri (emperor penguin)
KEGG pathway afor04136
Organism: Aptenodytes forsteri (emperor penguin) (Eukaryotes > Animals > Birds > other Neoaves)
Genes are placed on KEGG's reference pathway by orthology. The organism may not use every step.
Only part of this genome's gene assignments is listed here.
Class: Cellular Processes > Transport and catabolism

## Interactions and regulation (reference wiring, genes placed by orthology)
  Key: -> activation, -| inhibition, => induced expression, =| repressed expression, --- binding, -+- dissociation, ..> indirect effect, -/- lost interaction, ... state change.
  RPTOR --- MTOR
  MTOR --- MLST8
  the complex of RPTOR + MTOR + MLST8 -| the complex of ULK2 + ATG13 + ATG101 (phosphorylation)
  the complex of RPTOR + MTOR + MLST8 -> IGBP1
  IGBP1 -> PPP2CB/PPP2CA
  PPP2CB/PPP2CA -| the complex of ULK2 + ATG13 + ATG101 (dephosphorylation)
  ULK2 -> ATG13
  ATG13 --- ATG101
  PIK3C3 -> 1-Phosphatidyl-D-myo-inositol (phosphorylation)
  ATG16L1 --- ATG5
  the complex of ATG16L1 + ATG5 -> GABARAPL1/GABARAPL2 (indirect effect)
  the complex of ATG16L1 + ATG5 -> ATG3
  ATG3 -> GABARAPL1/GABARAPL2
  ATG4A/ATG4B/ATG4C -> GABARAPL1/GABARAPL2
  ATG4A/ATG4B/ATG4C -| the complex of GABARAPL1/GABARAPL2 + Phosphatidylethanolamine
  ATG7 -> GABARAPL1/GABARAPL2

## Genes
  PIK3C3 (103900486): phosphatidylinositol 3-kinase catalytic subunit type 3 [K00914; EC 2.7.1.137]
  PPP2CB (103898511): serine/threonine-protein phosphatase 2A catalytic subunit beta isoform [K04382; EC 3.1.3.16]
  PPP2CA (103904583): serine/threonine-protein phosphatase 2A catalytic subunit alpha isoform [K04382; EC 3.1.3.16]
  MTOR (103907452): serine/threonine-protein kinase mTOR isoform X2 [K07203; EC 2.7.11.1]
  RPTOR (103896894): regulatory-associated protein of mTOR isoform X1 [K07204]
  MLST8 (103905047): target of rapamycin complex subunit LST8 [K08266]
  ULK2 (103898008): serine/threonine-protein kinase ULK2 [K08269; EC 2.7.11.1]
  ATG13 (103897484): autophagy-related protein 13 isoform X1 [K08331]
  PIK3R4 (103899921): phosphoinositide 3-kinase regulatory subunit 4 [K08333; EC 2.7.11.1]
  BECN1 (103901924): beclin-1 [K08334]
  ATG7 (103905405): ubiquitin-like modifier-activating enzyme ATG7 [K08337]
  ATG5 (103903804): LOW QUALITY PROTEIN: autophagy protein 5 [K08339]
  GABARAPL1 (103906583): gamma-aminobutyric acid receptor-associated protein-like 1 [K08341]
  GABARAPL2 (103907279): gamma-aminobutyric acid receptor-associated protein-like 2 [K08341]
  ATG4A (103895684): cysteine protease ATG4A [K08342; EC 3.4.22.-]
  ATG4B (103903755): cysteine protease ATG4B [K08342; EC 3.4.22.-]
  ATG4C (103905676): cysteine protease ATG4C [K08342; EC 3.4.22.-]
  ATG3 (103907586): ubiquitin-like-conjugating enzyme ATG3 [K08343]
  IGBP1 (103906229): immunoglobulin-binding protein 1 [K17606]
  ATG10 (103900821): ubiquitin-like-conjugating enzyme ATG10 [K17888]
  ATG16L1 (103903158): autophagy-related protein 16-1 isoform X3 [K17890]
  ATG2B (103900194): autophagy-related protein 2 homolog B isoform X1 [K17906]
  ATG9A (103895368): autophagy-related protein 9A [K17907]
  103897130: autophagy-related protein 9A [K17907]
  WIPI1 (103902456): WD repeat domain phosphoinositide-interacting protein 1 [K17908]
  WIPI2 (103905000): WD repeat domain phosphoinositide-interacting protein 2 [K17908]
  ATG101 (103894909): autophagy-related protein 101 [K19730]
